Pathway: Phenylalanine metabolism - Burkholderia savannae
KEGG pathway bsav00360
Organism: Burkholderia savannae (Prokaryotes > Bacteria > Betaproteobacteria > Burkholderia)
Genes are placed on KEGG's reference pathway by orthology. The organism may not use every step.
Class: Metabolism > Amino acid metabolism

## Phenylacetate degradation, phenylaxetate => acetyl-CoA/succinyl-CoA (module M00878, partly present)
1. Phenylacetic acid => Phenylacetyl-CoA. ATP + Phenylacetic acid + CoA <=> AMP + Diphosphate + Phenylacetyl-CoA (R02539, EC 6.2.1.30). Catalysed by phenylacetate-CoA ligase: WS86_23710, WS86_02975.
2. Phenylacetyl-CoA => 2-(1,2-Epoxy-1,2-dihydrophenyl)acetyl-CoA. Phenylacetyl-CoA + Oxygen + NADPH + H+ <=> 2-(1,2-Epoxy-1,2-dihydrophenyl)acetyl-CoA + H2O + NADP+ (R09838, EC 1.14.13.149). Catalysed by ring-1,2-phenylacetyl-CoA epoxidase subunit PaaA: WS86_01945; ring-1,2-phenylacetyl-CoA epoxidase subunit PaaB: WS86_01940; ring-1,2-phenylacetyl-CoA epoxidase subunit PaaC: WS86_01935; ring-1,2-phenylacetyl-CoA epoxidase subunit PaaD: WS86_01930; ring-1,2-phenylacetyl-CoA epoxidase subunit PaaE: WS86_01925.
3. 2-(1,2-Epoxy-1,2-dihydrophenyl)acetyl-CoA <=> 2-Oxepin-2(3H)-ylideneacetyl-CoA (R09837, EC 5.3.3.18). Catalysed by 2-(1,2-epoxy-1,2-dihydrophenyl)acetyl-CoA isomerase: WS86_02985.
4. 2-Oxepin-2(3H)-ylideneacetyl-CoA => 3-Oxo-5,6-dehydrosuberyl-CoA semialdehyde. Reaction R09836. No gene is listed for this step.
5. 3-Oxo-5,6-dehydrosuberyl-CoA semialdehyde => 3-Oxo-5,6-dehydrosuberyl-CoA. Reaction R09820. No gene is listed for this step.
6. 3-Oxo-5,6-dehydrosuberyl-CoA => 5-Carboxy-2-pentenoyl-CoA. 3-Oxo-5,6-dehydrosuberyl-CoA + CoA <=> 5-Carboxy-2-pentenoyl-CoA + Acetyl-CoA (R09839, EC 2.3.1.223). Catalysed by 2-(1,2-epoxy-1,2-dihydrophenyl)acetyl-CoA isomerase: WS86_02985.
7. 5-Carboxy-2-pentenoyl-CoA => (3S)-3-Hydroxyadipyl-CoA. 5-Carboxy-2-pentenoyl-CoA + H2O <=> (3S)-3-Hydroxyadipyl-CoA (R06942, EC 4.2.1.17). Catalysed by enoyl-CoA hydratase: WS86_03000.
8. (3S)-3-Hydroxyadipyl-CoA => 3-Oxoadipyl-CoA. Reaction R06941. No gene is listed for this step.
9. 3-Oxoadipyl-CoA => Succinyl-CoA. Reaction R00829. No gene is listed for this step.

## Further reactions
  trans-Cinnamate => cis-3-(3-Carboxyethenyl)-3,5-cyclohexadiene-1,2-diol. trans-Cinnamate + Oxygen + NADH + H+ <=> cis-3-(3-Carboxyethenyl)-3,5-cyclohexadiene-1,2-diol + NAD+ (R06783, EC 1.14.12.19). Catalysed by 3-phenylpropionate/trans-cinnamate dioxygenase ferredoxin reductase component: WS86_23285; 3-phenylpropionate/trans-cinnamate dioxygenase ferredoxin component: WS86_23225.
  trans-3-Hydroxycinnamate => trans-2,3-Dihydroxycinnamate. trans-3-Hydroxycinnamate + Oxygen + NADH + H+ <=> trans-2,3-Dihydroxycinnamate + H2O + NAD+ (R06787, EC 1.14.13.127). Catalysed by 3-(3-hydroxy-phenyl)propionate hydroxylase: WS86_15345, WS86_04545.
  4-Hydroxy-2-oxopentanoate => Acetaldehyde. Acetaldehyde + Pyruvate <=> 4-Hydroxy-2-oxopentanoate (R00750, EC 4.1.3.39). Catalysed by 4-hydroxy 2-oxovalerate aldolase: WS86_28135.
  Acetaldehyde <=> Acetyl-CoA. Acetaldehyde + CoA + NAD+ <=> Acetyl-CoA + NADH + H+ (R00228, EC 1.2.1.10). Catalysed by acetaldehyde dehydrogenase: WS86_28140.
  3-(3-Hydroxyphenyl)propanoic acid => 3-(2,3-Dihydroxyphenyl)propanoate. 3-(3-Hydroxyphenyl)propanoic acid + Oxygen + NADH + H+ <=> 3-(2,3-Dihydroxyphenyl)propanoate + H2O + NAD+ (R06786, EC 1.14.13.127). Catalysed by 3-(3-hydroxy-phenyl)propionate hydroxylase: WS86_15345, WS86_04545.
  Phenylpropanoate => cis-3-(Carboxy-ethyl)-3,5-cyclo-hexadiene-1,2-diol. Phenylpropanoate + Oxygen + NADH + H+ <=> cis-3-(Carboxy-ethyl)-3,5-cyclo-hexadiene-1,2-diol + NAD+ (R06782, EC 1.14.12.19). Catalysed by 3-phenylpropionate/trans-cinnamate dioxygenase ferredoxin reductase component: WS86_23285; 3-phenylpropionate/trans-cinnamate dioxygenase ferredoxin component: WS86_23225.
  Phenylacetyl-CoA => Phenylacetic acid. Phenylacetyl-CoA + H2O <=> Phenylacetic acid + CoA (R09840, EC 3.1.2.-). Catalysed by acyl-CoA thioesterase: WS86_02980.
  Phenylpyruvate <=> L-Phenylalanine. L-Phenylalanine + 2-Oxoglutarate <=> Phenylpyruvate + L-Glutamate (R00694, EC 2.6.1.1, 2.6.1.57, 2.6.1.9). Catalysed by aspartate aminotransferase: WS86_03980; histidinol-phosphate aminotransferase: WS86_16270, WS86_02480; aromatic-amino-acid transaminase: WS86_19215, WS86_20665, WS86_22810.
  D-Phenylalanine => Phenylpyruvate. D-Phenylalanine + H2O + Quinone <=> Phenylpyruvate + Ammonia + Hydroquinone (R01374, EC 1.4.5.1). Catalysed by D-amino-acid dehydrogenase: WS86_05860.
  Phenylpyruvate => 2-Hydroxyphenylacetate. Phenylpyruvate + Oxygen <=> 2-Hydroxyphenylacetate + CO2 (R01372, EC 1.13.11.27). Catalysed by 4-hydroxyphenylpyruvate dioxygenase: WS86_24890, WS86_01900.
  Phenylacetaldehyde <=> Phenylacetic acid. Phenylacetaldehyde + NAD+ + H2O <=> Phenylacetic acid + NADH + H+ (R02536, EC 1.2.1.39). Catalysed by phenylacetaldehyde dehydrogenase: WS86_23085, WS86_00560.
  D-Phenylalanine <=> Phenylpyruvate. D-Phenylalanine + 2-Oxoglutarate <=> Phenylpyruvate + D-Glutamate (R01582, EC 2.6.1.21). Catalysed by D-alanine transaminase: WS86_16820.
  L-Phenylalanine <=> Phenylpyruvate. L-Phenylalanine + H2O + NAD+ <=> Phenylpyruvate + Ammonia + NADH + H+ (R00688, EC 1.4.1.20). Catalysed by phenylalanine dehydrogenase: WS86_20905.
  2-Phenylacetamide => Phenylacetic acid. 2-Phenylacetamide + H2O <=> Phenylacetic acid + Ammonia (R02540, EC 3.5.1.4). Catalysed by amidase: WS86_12910, WS86_18870, WS86_23310, WS86_23975, WS86_01555.
  L-Phenylalanine => N-Acetyl-L-phenylalanine. Acetyl-CoA + L-Phenylalanine <=> CoA + N-Acetyl-L-phenylalanine (R00693, EC 2.3.1.53). Catalysed by L-phenylalanine/L-methionine N-acetyltransferase: WS86_18845, WS86_18850.
  L-Phenylalanine => 2-Phenylacetamide. L-Phenylalanine + Oxygen <=> 2-Phenylacetamide + CO2 (R00698, EC 1.11.1.21). Catalysed by catalase-peroxidase: WS86_03925.
  L-Phenylalanine => L-Tyrosine. Tetrahydrobiopterin + L-Phenylalanine + Oxygen <=> Dihydrobiopterin + L-Tyrosine + H2O (R01795, EC 1.14.16.1). Catalysed by phenylalanine-4-hydroxylase: WS86_00855.
